A KEGG organism pathway
Organism: Pseudomonas bubulae (Prokaryotes > Bacteria > other Gammaproteobacteria > Pseudomonas)
The steps and any description are KEGG's general ones. This genome's genes are matched to them by orthology.
Only part of this genome's gene assignments is listed here.

## Reactions
  Phenol => 4-Hydroxybenzoate. 4-Hydroxybenzoate <=> Phenol + CO2 (R01238, EC 4.1.1.61). Catalysed by flavin prenyltransferase: ubiX (V6B39_06940).
  Crotonoyl-CoA => (S)-3-Hydroxybutanoyl-CoA. (S)-3-Hydroxybutanoyl-CoA <=> Crotonoyl-CoA + H2O (R03026, EC 4.2.1.17). Catalysed by enoyl-CoA hydratase: V6B39_17150.
  Benzamide => Benzoate. Benzamide + H2O <=> Benzoate + Ammonia (R05590, EC 3.5.1.4). Catalysed by amidase: V6B39_14020.

## Other genes on the map
  V6B39_14820: p-hydroxycinnamoyl CoA hydratase/lyase [K18383; EC 4.1.2.61]

The pathway described above: Aminobenzoate degradation - Pseudomonas bubulae
KEGG pathway pbub00627
Class: Metabolism > Xenobiotics biodegradation and metabolism
